Transport, Outer Membrane in Streptococcus ratti FA 1 DSM 20564
Subsystem of EMBL GEMs Streptococcus ratti FA 1 DSM 20564, a genome-scale metabolic model of Streptococcus ratti FA 1 DSM 20564. It holds 6 reactions and 1 gene.
The model file names no subsystems; reactions are grouped by the subsystem or pathway that their identifiers have in BiGG, VMH, KEGG or MetaCyc, so a group may be only a fragment of its pathway.

1. 1,4-alpha-D-glucan transport via diffusion (extracellular to periplasm) irreversible (14GLUCANtexi), EC 2.4.1.161
   1,4-alpha-D-glucan [extracellular space] -> 1,4-alpha-D-glucan [periplasm]

2. 4-hydroxybenzaldehyde transport via diffusion (extracellular to periplasm) (4HBALDtex)
   4-Hydroxybenzaldehyde [extracellular space] <-> 4-Hydroxybenzaldehyde [periplasm]

3. Benzaldehyde transport via diffusion (Extra-organism to periplasm) (BZALtex)
   Benzaldehyde [periplasm] <-> Benzaldehyde [extracellular space]

4. Fe-enterobactin transport via ton system (extracellular) (FEENTERtonex)
   Fe-enterobactin [extracellular space] + H+ [periplasm] -> H+ [cytosol] + Fe-enterobactin [periplasm]

5. 4-hydroxyphenylacetate transport via diffusion (extracellular to periplasm) (HPAtex)
   4-Hydroxyphenylacetate [extracellular space] <-> 4-Hydroxyphenylacetate [periplasm]
   Genes: WP_003087447.1

6. Uridine transport via diffusion (extracellular to periplasm) (URItex)
   Uridine [extracellular space] <-> Uridine [periplasm]